Hydrogen sulfide biosynthesis in Aureobasidium subglaciale EXF-2481

Class: Sulfur metabolism. Proteins placed by automatic annotation (unreviewed entries).

Sub-pathway: sulfite from sulfate
Step 1 of 3: sulfate adenylyltransferase (EC 2.7.7.4); adenylyl-sulfate kinase (EC 2.7.1.25). Genes: MET3 (AUEXF2481DRAFT_28136, A0A074YLT3)
  sulfate + ATP + H(+) = adenosine 5'-phosphosulfate + diphosphate [RHEA:18133]
  adenosine 5'-phosphosulfate + ATP = 3'-phosphoadenylyl sulfate + ADP + H(+) [RHEA:24152]
Step 2 of 3: adenylyl-sulfate kinase (EC 2.7.1.25). Genes: AUEXF2481DRAFT_25163 (A0A074Z3K1)
  adenosine 5'-phosphosulfate + ATP = 3'-phosphoadenylyl sulfate + ADP + H(+) [RHEA:24152]
